# KPTN
Organism: Homo sapiens

Predicted complexes listed under this subunit:
1. ITFG2, KPTN [hu.MAP2]
2. TMCO4, KPTN [hu.MAP3]
3. TMCO4, ITFG2, KICS2, KPTN [hu.MAP]
4. SZT2, TMCO4, KICS2, KPTN [hu.MAP3]
5. SZT2, TMCO4, ITFG2, KICS2, KPTN [hu.MAP, hu.MAP2]